One subsystem of 699041.3 (emmamglass/ProbioticsAndWomensHealth), a genome-scale metabolic model of Corynebacterium hindlerae: 3 reactions and 5 genes.
The model file names no subsystems; reactions are grouped by the subsystem or pathway that their identifiers have in BiGG, VMH, KEGG or MetaCyc, so a group may be only a fragment of its pathway.
Identifiers like cei:CEPID_10065 are KEGG genes, often of other species, which seem to stand in for this genome's matching genes.

reaction | equation | compartment | EC | gene rule | PMID
Glutamate Racemase | L-Glutamate ⇌ D-Glutamate | cytosol | 5.1.1.3 | cei:CEPID_10065 | -
UDP-N-acetylmuramoyl-L-alanine:D-glutamate ligase(ADP-forming) | UDP-N-acetylmuramoyl-L-alanine + ATP + D-Glutamate → UDP-N-acetylmuramoyl-L-alanyl-D-glutamate + ADP + Phosphate + H+ | cytosol | 6.3.2.9 | cei:CEPID_08365 | -
UDP-N-acetylmuramate:L-alanine ligase (ADP-forming) | ATP + L-Alanine + UDP-MurNAc → ADP + Phosphate + H+ + UDP-N-acetylmuramoyl-L-alanine | cytosol | 6.3.2.8 | ndk:I601_2734 or cei:CEPID_08350 or mcub:MCBB_0436 | -

Subsystem: D-Glutamine and D-glutamate metabolism